L-leucine biosynthesis in Cudoniella acicularis

Class: Amino-acid biosynthesis. Proteins placed by automatic annotation (unreviewed entries).

Sub-pathway: L-leucine from 3-methyl-2-oxobutanoate
Step 2 of 4: 3-isopropylmalate dehydratase (EC 4.2.1.33). Genes: G7Y89_g10053 (A0A8H4RDH5)
  (2R,3S)-3-isopropylmalate = (2S)-2-isopropylmalate [RHEA:32287]
Step 3 of 4: 3-isopropylmalate dehydrogenase (EC 1.1.1.85). Genes: G7Y89_g1653 (A0A8H4RUW2)
  (2R,3S)-3-isopropylmalate + NAD(+) = 4-methyl-2-oxopentanoate + CO2 + NADH [RHEA:32271]
